Coenzyme A biosynthesis in Thiohalobacter thiocyanaticus

Class: Cofactor biosynthesis. Proteins placed by automatic annotation (unreviewed entries).

Sub-pathway: CoA from (R)-pantothenate
Step 1 of 5: pantothenate kinase (EC 2.7.1.33). Genes: coaX (FOKN1_2742, A0A1Z4VTZ5), coaX (D6C00_11140, A0A426QKZ6)
  (R)-pantothenate + ATP = (R)-4'-phosphopantothenate + ADP + H(+) [RHEA:16373]
Step 3 of 5: phosphopantothenoylcysteine decarboxylase (EC 4.1.1.36); phosphopantothenate--cysteine ligase (CTP) (EC 6.3.2.5). Genes: coaBC (FOKN1_3034, A0A1Z4VUU0), coaBC (D6C00_09540, A0A426QK90)
  N-[(R)-4-phosphopantothenoyl]-L-cysteine + H(+) = (R)-4'-phosphopantetheine + CO2 [RHEA:16793]
  (R)-4'-phosphopantothenate + L-cysteine + CTP = N-[(R)-4-phosphopantothenoyl]-L-cysteine + CMP + diphosphate + H(+) [RHEA:19397]
Step 4 of 5: pantetheine-phosphate adenylyltransferase (EC 2.7.7.3). Genes: coaD (FOKN1_3051, A0A1Z4VVI5), coaD (D6C00_09455, A0A426QK71)
  (R)-4'-phosphopantetheine + ATP + H(+) = 3'-dephospho-CoA + diphosphate [RHEA:19801]
Step 5 of 5: dephospho-CoA kinase (EC 2.7.1.24). Genes: coaE (FOKN1_2651, A0A1Z4VTQ5), coaE (D6C00_11645, A0A426QL71)
  3'-dephospho-CoA + ATP = ADP + CoA + H(+) [RHEA:18245]
